IMP biosynthesis via salvage pathway in Vallitalea pronyensis

Class: Purine metabolism. Proteins placed by automatic annotation (unreviewed entries).

Sub-pathway: IMP from hypoxanthine
Step 1 of 1: hypoxanthine phosphoribosyltransferase (EC 2.4.2.8). Genes: hpt (HZI73_09145, A0A8J8MII2)
  IMP + diphosphate = hypoxanthine + 5-phospho-alpha-D-ribose 1-diphosphate [RHEA:17973]
  GMP + diphosphate = guanine + 5-phospho-alpha-D-ribose 1-diphosphate [RHEA:25424]
Step 1 of 1: hypoxanthine phosphoribosyltransferase (EC 2.4.2.8). Genes: hpt (HZI73_00175, A0A8J8MFV1)
  GMP + diphosphate = guanine + 5-phospho-alpha-D-ribose 1-diphosphate [RHEA:25424]
  IMP + diphosphate = hypoxanthine + 5-phospho-alpha-D-ribose 1-diphosphate [RHEA:17973]
